Dimethylallyl diphosphate biosynthesis in Humitalea rosea

Class: Isoprenoid biosynthesis. Proteins placed by automatic annotation (unreviewed entries).

Sub-pathway: dimethylallyl diphosphate from (2E)-4-hydroxy-3-methylbutenyl diphosphate
Step 1 of 1: 4-hydroxy-3-methylbut-2-enyl diphosphate reductase (EC 1.17.7.4). Genes: ispH (C8P66_12343, A0A2W7I1Y0)
  isopentenyl diphosphate + 2 oxidized [2Fe-2S]-[ferredoxin] + H2O = (2E)-4-hydroxy-3-methylbut-2-enyl diphosphate + 2 reduced [2Fe-2S]-[ferredoxin] + 2 H(+) [RHEA:24488]
  dimethylallyl diphosphate + 2 oxidized [2Fe-2S]-[ferredoxin] + H2O = (2E)-4-hydroxy-3-methylbut-2-enyl diphosphate + 2 reduced [2Fe-2S]-[ferredoxin] + 2 H(+) [RHEA:24825]
